A KEGG organism pathway
Organism: Mycoplasma sp. (ex Biomphalaria glabrata) (Prokaryotes > Bacteria > Mycoplasmatota > Mycoplasma)
Genes are placed on KEGG's reference pathway by orthology. The organism may not use every step.

Genes:
- ASO20_02635: hypothetical protein [K02967]
- ASO20_01865: hypothetical protein [K02982]
- ASO20_02250: 30S ribosomal protein S4 [K02986]
- ASO20_01920: 30S ribosomal protein S5 [K02988]
- ASO20_01675: hypothetical protein [K02990]
- ASO20_01790: 30S ribosomal protein S7 [K02992]
- ASO20_01905: 30S ribosomal protein S8 [K02994]
- ASO20_02005: 30S ribosomal protein S9 [K02996]
- ASO20_01830: 30S ribosomal protein S10 [K02946]
- ASO20_01960: 30S ribosomal protein S11 [K02948]
- ASO20_01785: 30S ribosomal protein S12 [K02950]
- ASO20_01955: 30S ribosomal protein S13 [K02952]
- rpsN (ASO20_01900): 30S ribosomal protein S14 [K02954]
- ASO20_02740: hypothetical protein [K02956]
- ASO20_00640: 30S ribosomal protein S16 [K02959]
- ASO20_01685: 30S ribosomal protein S18 [K02963]
- ASO20_01855: 30S ribosomal protein S19 [K02965]
- ASO20_02810: hypothetical protein [K02968]
- ASO20_01760: 50S ribosomal protein L1 [K02863]
- rplB (ASO20_01850): 50S ribosomal protein L2 [K02886]
- ASO20_01835: 50S ribosomal protein L3 [K02906]
- ASO20_01840: hypothetical protein [K02926]
- ASO20_01895: 50S ribosomal protein L5 [K02931]
- ASO20_01910: hypothetical protein [K02933]
- rplL (ASO20_01770): 50S ribosomal protein L7/L12 [K02935]
- ASO20_01695: hypothetical protein [K02939]
- ASO20_01765: hypothetical protein [K02864]
- ASO20_01755: hypothetical protein [K02867]
- ASO20_02000: 50S ribosomal protein L13 [K02871]
- ASO20_01885: 50S ribosomal protein L14 [K02874]
- ASO20_01925: 50S ribosomal protein L15 [K02876]
- ASO20_01870: 50S ribosomal protein L16 [K02878]
- ASO20_01970: 50S ribosomal protein L17 [K02879]
- ASO20_01915: hypothetical protein [K02881]
- ASO20_00630: 50S ribosomal protein L19 [K02884]
- ASO20_02370: 50S ribosomal protein L20 [K02887]
- ASO20_00440: 50S ribosomal protein L21 [K02888]
- ASO20_01860: 50S ribosomal protein L22 [K02890]
- ASO20_01845: hypothetical protein [K02892]
- ASO20_01890: 50S ribosomal protein L24 [K02895]
- ASO20_00430: 50S ribosomal protein L27 [K02899]
- ASO20_00705: 50S ribosomal protein L28 [K02902]
- ASO20_01400: 50S ribosomal protein L31 [K02909]
- ASO20_02415: 50S ribosomal protein L32 [K02911]
- ASO20_02965: 50S ribosomal protein L33 [K02913]
- ASO20_01575: 50S ribosomal protein L34 [K02914]
- ASO20_02365: 50S ribosomal protein L35 [K02916]
- rpmJ (ASO20_01950): 50S ribosomal protein L36 [K02919]
- ASO20_00490: 16S ribosomal RNA [K01977]
- ASO20_00485: 23S ribosomal RNA [K01980]
- ASO20_00480: 5S ribosomal RNA [K01985]

Name of this pathway: Ribosome - Mycoplasma sp. (ex Biomphalaria glabrata)
KEGG pathway myg03010
Class: Genetic Information Processing > Translation
